A KEGG organism pathway
Organism: Kwoniella bestiolae (Eukaryotes > Fungi > Basidiomycetes > Tremellomycetes)
Genes are placed on KEGG's reference pathway by orthology. The organism may not use every step.

## Interactions and regulation (reference wiring, genes placed by orthology)
  I302_108245 activates I302_107608.
  The complex of I302_104171/I302_105279 + I302_107569 + I302_100434 binds I302_106606/I302_105088.
  I302_109002 activates I302_106084.
  I302_109002 activates I302_102777/I302_104107.
  I302_104597 activates the complex of I302_107799 + I302_104365.

## Genes
  I302_105021 (30213304): (RefSeq) uncharacterized protein [K02350; EC 2.7.7.7]
  I302_100434 (30208209): (RefSeq) uncharacterized protein [K03165; EC 5.6.2.1]
  I302_107698 (30210962): (RefSeq) uncharacterized protein [K03509; EC 2.7.7.7]
  I302_106124 (30209647): (RefSeq) uncharacterized protein [K03511; EC 2.7.7.7]
  I302_105938 (30209461): DNA repair protein REV1 [K03515; EC 2.7.7.-]
  I302_102777 (30205870): DNA repair protein RAD51 [K04482]
  I302_104107 (30207214): DNA repair protein RAD51 [K04482]
  I302_107608 (30211050): (RefSeq) uncharacterized protein [K06640; EC 2.7.11.1]
  I302_106606 (30210532): replication factor A1 [K07466]
  I302_107799 (30210860): DNA mismatch repair protein MLH1 [K08734]
  I302_109002 (30212542): breast cancer 2 susceptibility protein [K08775]
  I302_104932 (30213396): crossover junction endonuclease MUS81 [K08991; EC 3.1.22.-]
  I302_105088 (30212775): replication factor A3 [K10740]
  I302_101728 (30204803): DNA excision repair protein ERCC-4 [K10848; EC 3.1.-.-]
  I302_104365 (30207472): DNA mismatch repair protein PMS2 [K10858]
  I302_106084 (30209609): RAD51-like protein 2 [K10870]
  I302_104171 (30207278): (RefSeq) uncharacterized protein [K10901; EC 5.6.2.4]
  I302_105279 (30212966): (RefSeq) uncharacterized protein [K10901; EC 5.6.2.4]
  I302_107569 (30211090): RecQ-mediated genome instability protein 1 [K10990]
  I302_108245 (30211788): telomere length regulation protein [K11137]
  I302_107101 (30210033): WD repeat-containing protein 48 [K15361]
  I302_104597 (30207702): (RefSeq) uncharacterized protein [K15363; EC 3.1.21.-, 3.1.4.1]

Name of this pathway: Fanconi anemia pathway - Kwoniella bestiolae
KEGG pathway kbi03460
Class: Genetic Information Processing > Replication and repair
